EMBL GEMs Streptomyces olivaceus NRRL B 3009: Histidine metabolism
Organism: Streptomyces olivaceus NRRL B 3009
17 reactions and 21 genes.
The model file names no subsystems; reactions are grouped by the subsystem or pathway that their identifiers have in BiGG, VMH, KEGG or MetaCyc, so a group may be only a fragment of its pathway.

- Allantoate + H2O <=> (-)-Ureidoglycolate + Urea in the cytosol. Allantoate amidinohydrolase  reversible (EC 3.5.3.4), encoded by WP_031034514.1 or WP_031043295.1.
- ATP + Alpha-D-Ribose 5-phosphate <=> AMP + H+ + 5-Phospho-alpha-D-ribose 1-diphosphate in the cytosol. Phosphoribosylpyrophosphate synthetase (EC 2.7.6.1), encoded by FYC74_RS22515.
- ATP + 5-Phospho-alpha-D-ribose 1-diphosphate => Diphosphate + 1-(5-Phosphoribosyl)-ATP in the cytosol. ATP phosphoribosyltransferase (EC 2.4.2.17), encoded by hisG.
- H2O + 1-(5-Phosphoribosyl)-ATP => H+ + Diphosphate + 1-(5-Phosphoribosyl)-AMP in the cytosol. Phosphoribosyl-ATP pyrophosphatase (EC 3.6.1.31), encoded by FYC74_RS30830.
- H2O + 1-(5-Phosphoribosyl)-AMP => 1-(5-Phosphoribosyl)-5-[(5-phosphoribosylamino)methylideneamino]imidazole-4-carboxamide in the cytosol. Phosphoribosyl-AMP cyclohydrolase (EC 3.5.4.19), encoded by WP_051159577.1.
- 1-(5-Phosphoribosyl)-5-[(5-phosphoribosylamino)methylideneamino]imidazole-4-carboxamide <=> 5-[(5-phospho-1-deoxyribulos-1-ylamino)methylideneamino]-1-(5-phosphoribosyl)imidazole-4-carboxamide in the cytosol. 1-(5-phosphoribosyl)-5-[(5-phosphoribosylamino)methylideneamino)imidazole-4-carboxamide isomerase (EC 5.3.1.16), encoded by WP_031031040.1.
- L-Glutamine + 5-[(5-phospho-1-deoxyribulos-1-ylamino)methylideneamino]-1-(5-phosphoribosyl)imidazole-4-carboxamide => 5-Amino-1-(5-Phospho-D-ribosyl)imidazole-4-carboxamide + D-erythro-1-(Imidazol-4-yl)glycerol 3-phosphate + L-Glutamate + H+ in the cytosol. Imidazole-glycerol-3-phosphate synthase (EC 4.1.3.-), encoded by hisF.
- D-erythro-1-(Imidazol-4-yl)glycerol 3-phosphate => H2O + 3-(Imidazol-4-yl)-2-oxopropyl phosphate in the cytosol. Imidazoleglycerol-phosphate dehydratase (EC 4.2.1.19), encoded by hisB.
- L-Glutamate + 3-(Imidazol-4-yl)-2-oxopropyl phosphate => 2-Oxoglutarate + L-Histidinol phosphate in the cytosol. Histidinol-phosphate transaminase (EC 2.6.1.9), encoded by WP_031031031.1 or WP_031036696.1 or WP_031047208.1.
- H2O + L-Histidinol phosphate => L-Histidinol + Phosphate in the cytosol. Histidinol-phosphatase (EC 3.1.3.15), encoded by WP_031033196.1.
- H2O + L-Histidinol + 2 Nicotinamide adenine dinucleotide => 3 H+ + L-Histidine + 2 Nicotinamide adenine dinucleotide - reduced in the cytosol. Histidinol dehydrogenase (EC 1.1.1.23), encoded by WP_031031029.1 or WP_031033105.1 or WP_031033110.1.
- L-Histidine => Ammonium + Urocanate in the cytosol. Histidase r (EC 4.3.1.3), encoded by WP_031033645.1 or WP_031036004.1.
- H2O + Urocanate => 4-Imidazolone-5-propanoate in the cytosol. Urocanase (EC 4.2.1.49), encoded by WP_031043299.1.
- H2O + 4-Imidazolone-5-propanoate => H+ + N-Formimidoyl-L-glutamate in the cytosol. Imidazolonepropionase (EC 3.5.2.7), encoded by WP_031043288.1.
- H+ + H2O + N-Formimidoyl-L-glutamate => L-Glutamate + Formamide in the cytosol. Formimidoylglutamase (EC 3.5.3.8), no gene assigned.
- 2 H+ + H2O + N-Formimidoyl-L-glutamate => Ammonia + N-Formyl-L-glutamate in the cytosol. FORGLUIH (EC 3.5.3.13), encoded by WP_031043290.1.
- H2O + N-Formyl-L-glutamate => Formate + L-Glutamate + 2 H+ in the cytosol. N-Formyl-L-glutamate amidohydrolase (EC 3.5.1.68), no gene assigned.

Genes: WP_031034514.1, WP_031043295.1, hisG, WP_031043290.1, WP_031033645.1, WP_031036004.1, WP_031031029.1, WP_031033105.1, WP_031033110.1, WP_031033196.1, WP_031031031.1, WP_031036696.1, WP_031047208.1, hisF, hisB, WP_031043288.1, WP_051159577.1, FYC74_RS30830, WP_031031040.1, FYC74_RS22515, WP_031043299.1